CMP-3-deoxy-D-manno-octulosonate biosynthesis in Paraburkholderia steynii

Class: Nucleotide-sugar biosynthesis. Proteins placed by automatic annotation (unreviewed entries).

Sub-pathway: CMP-3-deoxy-D-manno-octulosonate from 3-deoxy-D-manno-octulosonate and CTP
Step 1 of 1: 3-deoxy-manno-octulosonate cytidylyltransferase (EC 2.7.7.38). Genes: kdsB (BZM27_50975, A0A4R0X418), kdsB (SAMN04487926_127108, A0A7Z7BG22), kdsB (SAMN04487926_15136, A0A7Z7BKE6)
  3-deoxy-alpha-D-manno-oct-2-ulosonate + CTP = CMP-3-deoxy-beta-D-manno-octulosonate + diphosphate [RHEA:23448]
